A KEGG organism pathway
Organism: Leishmania martiniquensis (Eukaryotes > Protists > Euglenozoa > Kinetoplasts)
Derived from the reference map by orthology, which does not show that the pathway is active here.

## Interactions and regulation (reference wiring, genes placed by orthology)
- The complex of LSCM1_05110 + LSCM1_00342/LSCM1_03205 binds LSCM1_03209/LSCM1_06839.

## Genes
- LSCM1_06151 (92516095): DNA polymerase zeta [K02350; EC 2.7.7.7]
- LSCM1_00342 (92510506): DNA topoisomerase III [K03165; EC 5.6.2.1]
- LSCM1_03205 (92513267): DNA topoisomerase III [K03165; EC 5.6.2.1]
- LSCM1_04646 (92514656): DNA polymerase eta [K03509; EC 2.7.7.7]
- LSCM1_04647 (92514657): DNA polymerase eta [K03509; EC 2.7.7.7]
- LSCM1_03166 (92513230): DNA polymerase kappa [K03511; EC 2.7.7.7]
- LSCM1_03067 (92513131): DNA repair protein RAD51 [K04482]
- LSCM1_03209 (92513271): replication factor A1 [K07466]
- LSCM1_05095 (92515083): DNA mismatch repair protein MLH1 [K08734]
- LSCM1_06839 (92516756): replication factor A2 [K10739]
- LSCM1_07154 (92517051): DNA excision repair protein ERCC-4 [K10848; EC 3.1.-.-]
- LSCM1_00918 (92511057): DNA mismatch repair protein PMS2 [K10858]
- LSCM1_05110 (92515096): bloom syndrome protein [K10901; EC 5.6.2.4]
- LSCM1_00840 (92510986): telomere length regulation protein [K11137]
- LSCM1_05338 (92515321): structure-specific endonuclease subunit SLX1 [K15078; EC 3.6.1.-]

The pathway described above: Fanconi anemia pathway - Leishmania martiniquensis
KEGG pathway lmat03460
Class: Genetic Information Processing > Replication and repair

The Fanconi anemia pathway is required for the efficient repair of damaged DNA, especially interstrand cross-links (ICLs). DNA ICL is directly recognized by FANCM and associated proteins, that recruit the FA core complex. The FA core complex monoubiquitinates FANCD2 and FANCI. The monoubiquitinated FANCD2/FANCI becomes an active form and interacts with a series of DNA repair proteins and facilitates downstream repair pathways. Fanconi anemia is caused by mutations in one of at least 13 FA genes and is characterized by congenital growth abnormalities, bone marrow failure and cancer predisposition.
